# Cationic antimicrobial peptide (CAMP) resistance - Streptomyces leeuwenhoekii
KEGG pathway sle01503
Organism: Streptomyces leeuwenhoekii (Prokaryotes > Bacteria > Actinomycetota > Streptomyces)
Genes are placed on KEGG's reference pathway by orthology. The organism may not use every step.
Class: Human Diseases > Drug resistance: antimicrobial

Cationic antimicrobial peptides (CAMPs) play an important role in host defense against microbial infection and are key components of the innate immune response. These are found among all classes of life ranging from prokaryotes to humans. In addition to the natural peptides, thousands of synthetic variants have been produced. CAMPs weaken the integrity of the bacterial inner and outer membranes and subsequently kill bacterial cells. On the other hand, bacteria have developed a number of mechanisms against CAMPs. These resistance mechanisms include decreased affinity to CAMPs by substitution of anionic cell surface constituents with cationic molecules; biosynthesis and crosslinking of cell envelope components; external trapping mechanisms that bind or neutralize the CAMPs by direct secretion of proteins, or the release of CAMPs binding molecules from the host cell surface; membrane efflux pumps; and production of peptidases.

[Genes]
sle_48760: Cell Wall Hydrolase/Autolysin [K01448; EC 3.5.1.28]
sle_35800: Peptidyl-prolyl cis-trans isomerase [K03767; EC 5.2.1.8]
